Organism: Physcomitrium patens
Source: MapMan bin assignment (PLAZA 5.0)

Genes assigned to this bin (1):
- LOC112289832 (arabinosyltransferase XEG113)

MapMan bin: Protein modification > glycosylation > O-linked glycosylation > hydroxyproline O-linked glycosylation > arabinosyltransferase (XEG113)
Identifier: 18.1.2.1.3
Parent bin: Protein modification > glycosylation > O-linked glycosylation > hydroxyproline O-linked glycosylation
